Pathway: Histidine metabolism - Amycolatopsis methanolica
KEGG pathway amq00340
Organism: Amycolatopsis methanolica (Prokaryotes > Bacteria > Actinomycetota > Amycolatopsis)
The steps and any description are KEGG's general ones. This genome's genes are matched to them by orthology.
Class: Metabolism > Amino acid metabolism

Histidine biosynthesis, PRPP => histidine (module M00026, complete in this genome)
(1) 5-Phospho-alpha-D-ribose 1-diphosphate <=> 1-(5-Phospho-D-ribosyl)-ATP. 1-(5-Phospho-D-ribosyl)-ATP + Diphosphate <=> ATP + 5-Phospho-alpha-D-ribose 1-diphosphate (R01071, EC 2.4.2.17). Catalysed by ATP phosphoribosyltransferase: hisG (AMETH_3559).
(2) 1-(5-Phospho-D-ribosyl)-ATP => Phosphoribosyl-AMP. 1-(5-Phospho-D-ribosyl)-ATP + H2O <=> Phosphoribosyl-AMP + Diphosphate (R04035, EC 3.6.1.31). Catalysed by phosphoribosyl-ATP pyrophosphohydrolase: hisE (AMETH_3560).
(3) Phosphoribosyl-AMP => 5-(5-Phospho-D-ribosylaminoformimino)-1-(5-phosphoribosyl)-imidazole-4-carboxamide. Phosphoribosyl-AMP + H2O <=> 5-(5-Phospho-D-ribosylaminoformimino)-1-(5-phosphoribosyl)-imidazole-4-carboxamide (R04037, EC 3.5.4.19). Catalysed by phosphoribosyl-AMP cyclohydrolase: hisI (AMETH_5076).
(4) 5-(5-Phospho-D-ribosylaminoformimino)-1-(5-phosphoribosyl)-imidazole-4-carboxamide <=> N-(5'-Phospho-D-1'-ribulosylformimino)-5-amino-1-(5''-phospho-D-ribosyl)-4-imidazolecarboxamide (R04640, EC 5.3.1.16). Catalysed by phosphoribosyl isomerase A: hisA (AMETH_5080).
(5) N-(5'-Phospho-D-1'-ribulosylformimino)-5-amino-1-(5''-phospho-D-ribosyl)-4-imidazolecarboxamide => D-erythro-1-(Imidazol-4-yl)glycerol 3-phosphate. N-(5'-Phospho-D-1'-ribulosylformimino)-5-amino-1-(5''-phospho-D-ribosyl)-4-imidazolecarboxamide + L-Glutamine <=> D-erythro-1-(Imidazol-4-yl)glycerol 3-phosphate + 1-(5'-Phosphoribosyl)-5-amino-4-imidazolecarboxamide + L-Glutamate (R04558, EC 4.3.2.10). Catalysed by imidazole glycerol-phosphate synthase subunit HisF: hisF (AMETH_5077); imidazole glycerol-phosphate synthase subunit HisH: hisH (AMETH_5081).
(6) D-erythro-1-(Imidazol-4-yl)glycerol 3-phosphate => 3-(Imidazol-4-yl)-2-oxopropyl phosphate. D-erythro-1-(Imidazol-4-yl)glycerol 3-phosphate <=> 3-(Imidazol-4-yl)-2-oxopropyl phosphate + H2O (R03457, EC 4.2.1.19). Catalysed by imidazoleglycerol-phosphate dehydratase: hisB (AMETH_5093).
(7) 3-(Imidazol-4-yl)-2-oxopropyl phosphate <=> L-Histidinol phosphate. L-Histidinol phosphate + 2-Oxoglutarate <=> 3-(Imidazol-4-yl)-2-oxopropyl phosphate + L-Glutamate (R03243, EC 2.6.1.9). Catalysed by histidinol-phosphate aminotransferase: hisC (AMETH_0287), hisC (AMETH_5454), hisC (AMETH_5094).
(8) L-Histidinol phosphate => L-Histidinol. L-Histidinol phosphate + H2O <=> L-Histidinol + Orthophosphate (R03013, EC 3.1.3.15). Catalysed by histidinol-phosphatase: suhB (AMETH_0897).
(9) L-Histidinol => L-Histidinal. L-Histidinol + NAD+ <=> L-Histidinal + NADH + H+ (R03012, EC 1.1.1.23). Catalysed by histidinol dehydrogenase: hisD (AMETH_5095).
(10) L-Histidinal => L-Histidine. L-Histidinal + H2O + NAD+ <=> L-Histidine + NADH + H+ (R01163, EC 1.1.1.23). Catalysed by histidinol dehydrogenase: hisD.

Histidine degradation, histidine => N-formiminoglutamate => glutamate (module M00045, partly present)
(1) L-Histidine => Urocanate. L-Histidine <=> Urocanate + Ammonia (R01168, EC 4.3.1.3). Catalysed by histidine ammonia-lyase: hutH (AMETH_1152).
(2) Urocanate => 4-Imidazolone-5-propanoate. 4-Imidazolone-5-propanoate <=> Urocanate + H2O (R02914, EC 4.2.1.49). Catalysed by urocanate hydratase: hutU (AMETH_1153).
(3) 4-Imidazolone-5-propanoate => N-Formimino-L-glutamate. 4-Imidazolone-5-propanoate + H2O <=> N-Formimino-L-glutamate (R02288, EC 3.5.2.7). Catalysed by imidazolonepropionase: hutI (AMETH_1156).
(4) N-Formimino-L-glutamate => N-Formyl-L-glutamate. Reaction R02286. No gene is listed for this step.
(5) N-Formyl-L-glutamate => L-Glutamate. Reaction R00525. No gene is listed for this step.

Ergothioneine biosynthesis, bacteria, histidine => ergothioneine (module M01062, partly present)
(1) L-Glutamate + L-Cysteine => gamma-L-Glutamyl-L-cysteine. ATP + L-Glutamate + L-Cysteine <=> ADP + Orthophosphate + gamma-L-Glutamyl-L-cysteine (R00894, EC 6.3.2.2). Catalysed by glutamate---cysteine ligase: gshA (AMETH_3011).
(2) New starting compound: L-Histidine => Hercynine. L-Histidine + 3 S-Adenosyl-L-methionine + H+ <=> Hercynine + 3 S-Adenosyl-L-homocysteine (R01169, EC 2.1.1.44). Catalysed by L-histidine Nalpha-methyltransferase: AMETH_3014.
(3) gamma-L-Glutamyl-L-cysteine + Hercynine => gamma-L-Glutamyl-S-(hercyn-2-yl)-L-cysteine S-oxide. Hercynine + gamma-L-Glutamyl-L-cysteine + Oxygen <=> gamma-L-Glutamyl-S-(hercyn-2-yl)-L-cysteine S-oxide + H2O (R11013, EC 1.14.99.50). Catalysed by gamma-glutamyl hercynylcysteine S-oxide synthase: AMETH_3012.
(4) gamma-L-Glutamyl-S-(hercyn-2-yl)-L-cysteine S-oxide => S-(Hercyn-2-yl)-L-cysteine S-oxide. gamma-L-Glutamyl-S-(hercyn-2-yl)-L-cysteine S-oxide + H2O <=> S-(Hercyn-2-yl)-L-cysteine S-oxide + L-Glutamate (R11021, EC 3.5.1.118). Catalysed by gamma-glutamyl hercynylcysteine S-oxide hydrolase: cbiN (AMETH_3013).
(5) S-(Hercyn-2-yl)-L-cysteine S-oxide => Ergothioneine. Reaction R11023. No gene is listed for this step.

Further reactions
Imidazole-4-acetaldehyde => Imidazole-4-acetate. Imidazole-4-acetaldehyde + NAD+ + H2O <=> Imidazole-4-acetate + NADH + H+ (R04065, EC 1.2.1.3). Catalysed by aldehyde dehydrogenase (NAD+): AMETH_0838, feaB (AMETH_3996), AMETH_4563, AMETH_3175, AMETH_3196, betB (AMETH_3200), AMETH_4960.

Compounds on the reference map, across all species
L-Glutamate; 2-Oxoglutarate; L-Aspartate; 5-Phospho-alpha-D-ribose 1-diphosphate; L-Histidine; Carnosine; Histamine; N-Formimino-L-glutamate; Urocanate; L-Histidinol; N-Formyl-L-aspartate; N-Formyl-L-glutamate; L-Histidinol phosphate; N(pi)-Methyl-L-histidine; beta-Alanyl-N(pi)-methyl-L-histidine; 3-(Imidazol-4-yl)-2-oxopropyl phosphate; L-Histidinal; 1-(5-Phospho-D-ribosyl)-ATP; Phosphoribosyl-AMP; Imidazole-4-acetate; Imidazol-5-yl-pyruvate; N-Formimino-L-aspartate; 4-Imidazolone-5-propanoate; 1-(5-Phosphoribosyl)imidazole-4-acetate; D-erythro-1-(Imidazol-4-yl)glycerol 3-phosphate; 1-(5'-Phosphoribosyl)-5-amino-4-imidazolecarboxamide; 5-(5-Phospho-D-ribosylaminoformimino)-1-(5-phosphoribosyl)-imidazole-4-carboxamide; N-(5'-Phospho-D-1'-ribulosylformimino)-5-amino-1-(5''-phospho-D-ribosyl)-4-imidazolecarboxamide; N-Methylhistamine; Imidazole-4-acetaldehyde; (1-Ribosylimidazole)-4-acetate; 4-Imidazolone-5-acetate; 4-(beta-Acetylaminoethyl)imidazole; Hydantoin-5-propionate; Imidazole lactate; Ergothioneine; Thiourocanic acid; 4-Oxoglutaramate; Hercynine; Methylimidazole acetaldehyde; Methylimidazoleacetic acid; N-Carbamyl-L-glutamate; Isoglutamine; Formylisoglutamine; Dihydrourocanate; S-(Hercyn-2-yl)-L-cysteine S-oxide; gamma-L-Glutamyl-S-(hercyn-2-yl)-L-cysteine S-oxide

Modules complete in this genome
Histidine biosynthesis, PRPP => histidine (M00026)

Related pathways
Pentose phosphate pathway; Purine metabolism; Alanine, aspartate and glutamate metabolism
